Clec4f
Organism: Rattus norvegicus (translated from human by orthology)
Evidence: text mining, prediction, high-throughput screens or automatic expansion of pathway diagrams; not curated as such by hand
Identifier: P10716
Protein name: C-type lectin domain family 4 member F

Text-mined or predicted regulation:
Transcription factors without a cited paper, each regulates transcription of Clec4f: Egr1, Hnf4a [PAZAR, DoRothEA confidence D]